Protein lipoylation via endogenous pathway in Nocardioides jishulii

Class: Protein modification. Proteins placed by automatic annotation (unreviewed entries).

Sub-pathway: protein N(6)-(lipoyl)lysine from octanoyl-[acyl-carrier-protein]
Step 1 of 2: lipoyl(octanoyl) transferase (EC 2.3.1.181). Genes: lipB (FC770_09530, A0A4U2YMW4)
  octanoyl-[ACP] + L-lysyl-[protein] = N(6)-octanoyl-L-lysyl-[protein] + holo-[ACP] + H(+) [RHEA:17665]
Step 2 of 2: lipoyl synthase (EC 2.8.1.8). Genes: lipA (FC770_09535, A0A4U2YNC3)
  [[Fe-S] cluster scaffold protein carrying a second [4Fe-4S](2+) cluster] + N(6)-octanoyl-L-lysyl-[protein] + 2 oxidized [2Fe-2S]-[ferredoxin] + 2 S-adenosyl-L-methionine + 4 H(+) = [[Fe-S] cluster scaffold protein] + N(6)-[(R)-dihydrolipoyl]-L-lysyl-[protein] + 4 Fe(3+) + 2 hydrogen sulfide + 2 5'-deoxyadenosine + 2 L-methionine + 2 reduced [2Fe-2S]-[ferredoxin] [RHEA:16585]
